Phosphatidylglycerol biosynthesis in Herbaspirillum seropedicae SmR1

Class: Phospholipid metabolism. Proteins placed by automatic annotation (unreviewed entries).

Sub-pathway: phosphatidylglycerol from CDP-diacylglycerol
Step 2 of 2: phosphatidylglycerophosphatase (EC 3.1.3.27). Genes: pgpA (Hsero_3363, D8J261)
  a 1,2-diacyl-sn-glycero-3-phospho-(1'-sn-glycero-3'-phosphate) + H2O = a 1,2-diacyl-sn-glycero-3-phospho-(1'-sn-glycerol) + phosphate [RHEA:33751]
